Organism: Brunnivagina elsteri CCALA 953. Proteins placed by automatic annotation (unreviewed entries).

Sub-pathway: UDP-alpha-D-glucuronate from UDP-alpha-D-glucose
Step 1 of 1: UDP-glucose 6-dehydrogenase (EC 1.1.1.22). Genes: CK510_15980 (A0A2A2TH49)
  UDP-alpha-D-glucose + 2 NAD(+) + H2O = UDP-alpha-D-glucuronate + 2 NADH + 3 H(+) [RHEA:23596]

Pathway: UDP-alpha-D-glucuronate biosynthesis (nucleotide-sugar biosynthesis) in Brunnivagina elsteri CCALA 953.
